A KEGG organism pathway
Organism: Coniophora puteana (Eukaryotes > Fungi > Basidiomycetes > Agaricomycetes)
Genes are placed on KEGG's reference pathway by orthology. The organism may not use every step.

Reaction sequence 1:
Step 1: Sulfate <=> Adenylyl sulfate. ATP + Sulfate <=> Diphosphate + Adenylyl sulfate (R00529, EC 2.7.7.4). Catalysed by sulfate adenylyltransferase: CONPUDRAFT_164172.
Step 2: Adenylyl sulfate => 3'-Phosphoadenylyl sulfate. ATP + Adenylyl sulfate <=> ADP + 3'-Phosphoadenylyl sulfate (R00509, EC 2.7.1.25). Catalysed by adenylylsulfate kinase: CONPUDRAFT_121231.
Step 3: 3'-Phosphoadenylyl sulfate => Sulfite. Thioredoxin + 3'-Phosphoadenylyl sulfate <=> Thioredoxin disulfide + Sulfite + Adenosine 3',5'-bisphosphate (R02021, EC 1.8.4.8). Catalysed by phosphoadenosine phosphosulfate reductase: CONPUDRAFT_130703.
Step 4: Sulfite <=> Hydrogen sulfide. Hydrogen sulfide + 3 NADP+ + 3 H2O <=> Sulfite + 3 NADPH + 3 H+ (R00858, EC 1.8.1.2). Catalysed by sulfite reductase (NADPH) flavoprotein alpha-component: CONPUDRAFT_103596; sulfite reductase (NADPH) hemoprotein beta-component: CONPUDRAFT_107335.

Further reactions:
- O-Acetyl-L-serine + Hydrogen sulfide => L-Cysteine. O-Acetyl-L-serine + Hydrogen sulfide <=> L-Cysteine + Acetate (R00897, EC 2.5.1.47). Catalysed by cysteine synthase: CONPUDRAFT_101184, CONPUDRAFT_52775; O-acetylhomoserine/O-acetylserine sulfhydrylase: CONPUDRAFT_97588.
- Sulfate <=> Adenylyl sulfate. ADP + Sulfate <=> Orthophosphate + Adenylyl sulfate (R00530, EC 2.7.7.5). Catalysed by sulfate adenylyltransferase (ADP) / ATP adenylyltransferase: CONPUDRAFT_136211; sulfate adenylyltransferase (ADP) / adenylylsulfatase: CONPUDRAFT_51437.
- Adenylyl sulfate => Sulfate. Adenylyl sulfate + H2O <=> AMP + Sulfate (R00531, EC 3.6.2.1). Catalysed by sulfate adenylyltransferase (ADP) / adenylylsulfatase: CONPUDRAFT_51437.
- 3'-Phosphoadenylyl sulfate => Adenylyl sulfate. 3'-Phosphoadenylyl sulfate + H2O <=> Adenylyl sulfate + Orthophosphate (R00508, EC 3.1.3.7). Catalysed by 3'(2'), 5'-bisphosphate nucleotidase: CONPUDRAFT_84050.
- Sulfite => Sulfate. Sulfite + Oxygen + H2O <=> Sulfate + Hydrogen peroxide (R00533, EC 1.8.3.1). Catalysed by sulfite oxidase: CONPUDRAFT_144054, CONPUDRAFT_70852, CONPUDRAFT_82670.
- O-Succinyl-L-homoserine + Hydrogen sulfide => Succinate + L-Homocysteine. O-Succinyl-L-homoserine + Hydrogen sulfide <=> L-Homocysteine + Succinate (R01288, EC 2.5.1.48). Catalysed by cystathionine gamma-synthase: CONPUDRAFT_104658, CONPUDRAFT_117236, CONPUDRAFT_52967, CONPUDRAFT_83744.
- Hydrogen sulfide => S-Sulfanylglutathione. Hydrogen sulfide + Glutathione + Quinone <=> S-Sulfanylglutathione + Hydroquinone (R11929, EC 1.8.5.8). Catalysed by eukaryotic sulfide quinone oxidoreductase: CONPUDRAFT_139667, CONPUDRAFT_79894.
- Thiosulfate => Sulfite. Thiosulfate + Cyanide ion <=> Sulfite + Thiocyanate (R01931, EC 2.8.1.1). Catalysed by thiosulfate/3-mercaptopyruvate sulfurtransferase: CONPUDRAFT_80257, CONPUDRAFT_95066.

Compounds on the reference map, across all species:
Acetate; Succinate; 3'-Phosphoadenylyl sulfate; Adenosine 3',5'-bisphosphate; Sulfate; L-Serine; L-Methionine; Acetaldehyde; Sulfur; Sulfite; L-Cysteine; L-Homocysteine; Adenylyl sulfate; Taurine; L-Homoserine; Hydrogen sulfide; Thiosulfate; Methanethiol; Acrylic acid; Dimethyl sulfide; Propenoyl-CoA; O-Acetyl-L-serine; 3-Hydroxypropanoate; O-Succinyl-L-homoserine; 4-Methylthio-2-oxobutanoic acid; Trithionate; Tetrathionate; S-Methyl-L-methionine; 2-(Methylthio)ethanesulfonate; S,S-Dimethyl-beta-propiothetin; 3-(Methylthio)propanoate; Dimethyl sulfone; Dimethyl sulfoxide; Methanesulfonic acid; Alkanesulfonate; S-Sulfanylglutathione; Polysulfide; 3-(Methylthio)propanoyl-CoA; 3-(Methylthio)acryloyl-CoA; (2R)-2-Hydroxy-4-(methylsulfanyl)butanoate; (2R)-4-(Dimethylsulfaniumyl)-2-hydroxybutanoate; Protein-trisulfide; 3-Aminopropyl(dimethyl)sulfanium; 3-Dimethylsulfoniopropionaldehyde

The pathway described above: Sulfur metabolism - Coniophora puteana
KEGG pathway cput00920
Class: Metabolism > Energy metabolism

Sulfur is an essential element for life and the metabolism of organic sulfur compounds plays an important role in the global sulfur cycle. Sulfur occurs in various oxidation states ranging from +6 in sulfate to -2 in sulfide (H2S). Sulfate reduction can occur in both an energy consuming assimilatory pathway and an energy producing dissimilatory pathway. The assimilatory pathway, which is found in a wide range of organisms, produces reduced sulfur compounds for the biosynthesis of S-containing amino acids and does not lead to direct excretion of sulfide. In the dissimilatory pathway, which is restricted to obligatory anaerobic bacterial and archaeal lineages, sulfate (or sulfur) is the terminal electron acceptor of the respiratory chain producing large quantities of inorganic sulfide. Both pathways start from the activation of sulfate by reaction with ATP to form adenylyl sulfate (APS). In the assimilatory pathway APS is converted to 3'-phosphoadenylyl sulfate (PAPS) and then reduced to sulfite, and sulfite is further reduced to sulfide by the assimilatory sulfite reductase. In the dissimilatory pathway APS is directly reduced to sulfite, and sulfite is further reduced to sulfide by the dissimilatory sulfite reductase. The capacity for oxidation of sulfur is quite widespread among bacteria and archaea, comprising phototrophs and chemolithoautotrophs. The SOX (sulfur-oxidation) system is a well-known sulfur oxidation pathway and is found in both photosynthetic and non-photosynthetic sulfur-oxidizing bacteria. Green sulfur bacteria and purple sulfur bacteria carry out anoxygenic photosynthesis with reduced sulfur compounds such as sulfide and elemental sulfur, as well as thiosulfate (in some species with the SOX system), as the electron donor for photoautotrophic growth. In some chemolithoautotrophic sulfur oxidizers (such as Thiobacillus denitrificans), it has been suggested that dissimilatory sulfur reduction enzymes operate in the reverse direction, forming a sulfur oxidation pathway from sulfite to APS and then to sulfate.

Modules complete in this genome:
- Assimilatory sulfate reduction, sulfate => H2S (M00176)

Related pathways:
- Glycine, serine and threonine metabolism; Cysteine and methionine metabolism; Propanoate metabolism; Methane metabolism
